One subsystem of AGORA2 Lactobacillus salivarius GJ 24, a genome-scale metabolic model of Lactobacillus salivarius GJ 24, version 2.01: 10 reactions and 19 genes.
Reactions are grouped by the subsystem they have in other AGORA2 strains.

1. 2-Hydroxybutyrate:NAD+ Oxidoreductase, EC 1.1.1.27
   2-Hydroxybutyrate + Nicotinamide adenine dinucleotide <-> 2-Oxobutanoate + proton + Nicotinamide adenine dinucleotide - reduced  (cytoplasm)
   Genes: LSGJ_RS02060 or LSGJ_RS06310 or LSGJ_RS03110 or PTA89_RS08135 [WP_003705504.1] or WP_003703196.1
   Rhea 36374; KEGG R01000; MetaNetX MNXR94796

2. 2-Oxobutanoate formate lyase, EC 2.3.1.54
   2-Oxobutanoate + Coenzyme A -> Formate + Propanoyl-CoA  (cytoplasm)
   Genes: LSGJ_RS08695
   MetaNetX MNXR3938

3. Propanoyl-CoA:acetyl-CoA C-acyltransferase
   choloyl-CoA(4-) + Propanoyl-CoA <-> 3alpha,7alpha,12alpha-trihydroxy-24-oxo-5beta-cholestan-26-oyl-CoA(4-) + Coenzyme A  (cytoplasm)
   Genes: LSGJ_RS03585

4. Phosphate acetyltransferase, EC 2.3.1.8
   hydrogenphosphate + Propanoyl-CoA -> Coenzyme A + Propanoyl phosphate  (cytoplasm)
   Genes: WP_003706566.1 or LSGJ_RS04315
   MetaNetX MNXR4501

5. Propionate kinase, EC 2.7.2.1
   ADP + Propanoyl phosphate <-> ATP + Propionate  (cytoplasm)
   Genes: WP_004564267.1 or PTA89_RS05715 [WP_003706610.1] or LSGJ_RS04505 or LSGJ_RS03510
   MetaNetX MNXR4375

6. S 2 Methyl 3 oxopropanoyl CoA pyruvate carboxyltransferase
   (S)-methylmalonyl-CoA(5-) + Pyruvate <-> Oxaloacetate + Propanoyl-CoA  (cytoplasm)
   Genes: LSGJ_RS00290 or WP_003707097.1
   MetaNetX MNXR84576

7. Malonyl CoA pyruvate carboxytransferase
   Malonyl-CoA + Pyruvate <-> Acetyl-CoA + Oxaloacetate  (cytoplasm)
   Genes: LSGJ_RS00290 or WP_003707097.1
   MetaNetX MNXR14578

8. ATP:branched-chain-fatty-acid 1-phosphotransferase
   ATP + proton + Isobutyrate, 2-Methylpropanoate <-> 2-Methylpropanoyl phosphate + ADP  (cytoplasm)
   Genes: WP_034997973.1

9. (S)-Methylmalonyl-CoA hydrolase
   Water + (S)-methylmalonyl-CoA(5-) <-> Methylmalonate + Coenzyme A + proton  (cytoplasm)
   Genes: LSGJ_RS01535
   MetaNetX MNXR84987

10. 3-Oxopropanoate:NADP+ oxidoreductase (decarboxylating, CoA-acetylating)
   Coenzyme A + 3-oxopropanoate + Nicotinamide adenine dinucleotide phosphate <-> proton + Malonyl-CoA + Nicotinamide adenine dinucleotide phosphate - reduced  (cytoplasm)
   Genes: WP_003708420.1 or LSGJ_RS08530
   MetaNetX MNXR8994

Subsystem: Propanoate metabolism